Cholesterol metabolism in Strigops habroptila

Class: Steroid metabolism. Proteins placed by automatic annotation (unreviewed entries).

Member: galactosylceramidase (EC 3.2.1.46); glucosylceramidase (EC 3.2.1.45). Genes: LOC115602489 (A0A672UVX7)
  cholesteryl 3-beta-D-glucoside + H2O = cholesterol + D-glucose [RHEA:11956]
  a beta-D-galactosyl-(1<->1')-N-acylsphing-4-enine + H2O = D-galactose + an N-acylsphing-4-enine [RHEA:14297]
  a beta-D-glucosyl-(1<->1')-N-acylsphing-4-enine + cholesterol = cholesteryl 3-beta-D-glucoside + an N-acylsphing-4-enine [RHEA:58264]
  a beta-D-glucosyl-(1<->1')-N-acylsphing-4-enine + H2O = an N-acylsphing-4-enine + D-glucose [RHEA:13269]
  a beta-D-galactosyl-(1<->1')-N-acylsphing-4-enine + cholesterol = cholesteryl 3-beta-D-galactoside + an N-acylsphing-4-enine [RHEA:70235]
  beta-D-glucosyl-N-(9Z-octadecenoyl)-sphing-4E-enine + cholesterol = N-(9Z-octadecenoyl)-sphing-4-enine + cholesteryl 3-beta-D-glucoside [RHEA:58324]
  1-(beta-D-galactosyl)-N-dodecanoylsphing-4-enine + cholesterol = cholesteryl 3-beta-D-galactoside + N-dodecanoylsphing-4-enine [RHEA:70255]
  beta-D-glucosyl-N-dodecanoylsphing-4-enine + cholesterol = N-dodecanoylsphing-4-enine + cholesteryl 3-beta-D-glucoside [RHEA:70307]
  beta-D-glucosyl-N-octanoylsphing-4E-enine + cholesterol = N-octanoylsphing-4-enine + cholesteryl 3-beta-D-glucoside [RHEA:70303]
  beta-D-glucosyl-(1<->1')-N-(15Z-tetracosenoyl)-sphing-4-enine + cholesterol = N-(15Z-tetracosenoyl)-sphing-4-enine + cholesteryl 3-beta-D-glucoside [RHEA:70315]
  a beta-D-xylosyl-(1<->1')-N-acylsphing-4-enine + cholesterol = cholesteryl 3-beta-D-xyloside + an N-acylsphing-4-enine [RHEA:70239]
  beta-D-glucosyl-(1<->1)-N-octadecanoylsphing-4-enine + cholesterol = cholesteryl 3-beta-D-glucoside + N-octadecanoylsphing-4-enine [RHEA:70311]
  beta-D-xylosyl-(1<->1')-N-(9Z-octadecenoyl)-sphing-4-enine + cholesterol = cholesteryl 3-beta-D-xyloside + N-(9Z-octadecenoyl)-sphing-4-enine [RHEA:70251]
Member: glucosylceramidase (EC 3.2.1.45); galactosylceramidase (EC 3.2.1.46). Genes: LOC115602548 (A0A672UWP8)
  beta-D-glucosyl-N-(9Z-octadecenoyl)-sphing-4E-enine + cholesterol = N-(9Z-octadecenoyl)-sphing-4-enine + cholesteryl 3-beta-D-glucoside [RHEA:58324]
  a beta-D-glucosyl-(1<->1')-N-acylsphing-4-enine + cholesterol = cholesteryl 3-beta-D-glucoside + an N-acylsphing-4-enine [RHEA:58264]
  a beta-D-glucosyl-(1<->1')-N-acylsphing-4-enine + H2O = an N-acylsphing-4-enine + D-glucose [RHEA:13269]
  a beta-D-galactosyl-(1<->1')-N-acylsphing-4-enine + H2O = D-galactose + an N-acylsphing-4-enine [RHEA:14297]
  cholesteryl 3-beta-D-glucoside + H2O = cholesterol + D-glucose [RHEA:11956]
  1-(beta-D-galactosyl)-N-dodecanoylsphing-4-enine + cholesterol = cholesteryl 3-beta-D-galactoside + N-dodecanoylsphing-4-enine [RHEA:70255]
  a beta-D-galactosyl-(1<->1')-N-acylsphing-4-enine + cholesterol = cholesteryl 3-beta-D-galactoside + an N-acylsphing-4-enine [RHEA:70235]
  beta-D-glucosyl-(1<->1)-N-octadecanoylsphing-4-enine + cholesterol = cholesteryl 3-beta-D-glucoside + N-octadecanoylsphing-4-enine [RHEA:70311]
  a beta-D-xylosyl-(1<->1')-N-acylsphing-4-enine + cholesterol = cholesteryl 3-beta-D-xyloside + an N-acylsphing-4-enine [RHEA:70239]
  beta-D-xylosyl-(1<->1')-N-(9Z-octadecenoyl)-sphing-4-enine + cholesterol = cholesteryl 3-beta-D-xyloside + N-(9Z-octadecenoyl)-sphing-4-enine [RHEA:70251]
  beta-D-glucosyl-N-dodecanoylsphing-4-enine + cholesterol = N-dodecanoylsphing-4-enine + cholesteryl 3-beta-D-glucoside [RHEA:70307]
  beta-D-glucosyl-N-octanoylsphing-4E-enine + cholesterol = N-octanoylsphing-4-enine + cholesteryl 3-beta-D-glucoside [RHEA:70303]
  beta-D-glucosyl-(1<->1')-N-(15Z-tetracosenoyl)-sphing-4-enine + cholesterol = N-(15Z-tetracosenoyl)-sphing-4-enine + cholesteryl 3-beta-D-glucoside [RHEA:70315]
Member: galactosylceramidase (EC 3.2.1.46); glucosylceramidase (EC 3.2.1.45). Genes: LOC115602489 (A0A672UWU5)
  beta-D-glucosyl-N-(9Z-octadecenoyl)-sphing-4E-enine + cholesterol = N-(9Z-octadecenoyl)-sphing-4-enine + cholesteryl 3-beta-D-glucoside [RHEA:58324]
  1-(beta-D-galactosyl)-N-dodecanoylsphing-4-enine + cholesterol = cholesteryl 3-beta-D-galactoside + N-dodecanoylsphing-4-enine [RHEA:70255]
  a beta-D-galactosyl-(1<->1')-N-acylsphing-4-enine + H2O = D-galactose + an N-acylsphing-4-enine [RHEA:14297]
  a beta-D-glucosyl-(1<->1')-N-acylsphing-4-enine + cholesterol = cholesteryl 3-beta-D-glucoside + an N-acylsphing-4-enine [RHEA:58264]
  a beta-D-galactosyl-(1<->1')-N-acylsphing-4-enine + cholesterol = cholesteryl 3-beta-D-galactoside + an N-acylsphing-4-enine [RHEA:70235]
  a beta-D-glucosyl-(1<->1')-N-acylsphing-4-enine + H2O = an N-acylsphing-4-enine + D-glucose [RHEA:13269]
  cholesteryl 3-beta-D-glucoside + H2O = cholesterol + D-glucose [RHEA:11956]
  beta-D-glucosyl-(1<->1)-N-octadecanoylsphing-4-enine + cholesterol = cholesteryl 3-beta-D-glucoside + N-octadecanoylsphing-4-enine [RHEA:70311]
  beta-D-xylosyl-(1<->1')-N-(9Z-octadecenoyl)-sphing-4-enine + cholesterol = cholesteryl 3-beta-D-xyloside + N-(9Z-octadecenoyl)-sphing-4-enine [RHEA:70251]
  a beta-D-xylosyl-(1<->1')-N-acylsphing-4-enine + cholesterol = cholesteryl 3-beta-D-xyloside + an N-acylsphing-4-enine [RHEA:70239]
  beta-D-glucosyl-N-dodecanoylsphing-4-enine + cholesterol = N-dodecanoylsphing-4-enine + cholesteryl 3-beta-D-glucoside [RHEA:70307]
  beta-D-glucosyl-N-octanoylsphing-4E-enine + cholesterol = N-octanoylsphing-4-enine + cholesteryl 3-beta-D-glucoside [RHEA:70303]
  beta-D-glucosyl-(1<->1')-N-(15Z-tetracosenoyl)-sphing-4-enine + cholesterol = N-(15Z-tetracosenoyl)-sphing-4-enine + cholesteryl 3-beta-D-glucoside [RHEA:70315]
Member: galactosylceramidase (EC 3.2.1.46); glucosylceramidase (EC 3.2.1.45). Genes: LOC115602489 (A0A672UVE1)
  beta-D-glucosyl-N-(9Z-octadecenoyl)-sphing-4E-enine + cholesterol = N-(9Z-octadecenoyl)-sphing-4-enine + cholesteryl 3-beta-D-glucoside [RHEA:58324]
  1-(beta-D-galactosyl)-N-dodecanoylsphing-4-enine + cholesterol = cholesteryl 3-beta-D-galactoside + N-dodecanoylsphing-4-enine [RHEA:70255]
  a beta-D-galactosyl-(1<->1')-N-acylsphing-4-enine + H2O = D-galactose + an N-acylsphing-4-enine [RHEA:14297]
  a beta-D-galactosyl-(1<->1')-N-acylsphing-4-enine + cholesterol = cholesteryl 3-beta-D-galactoside + an N-acylsphing-4-enine [RHEA:70235]
  a beta-D-glucosyl-(1<->1')-N-acylsphing-4-enine + H2O = an N-acylsphing-4-enine + D-glucose [RHEA:13269]
  a beta-D-glucosyl-(1<->1')-N-acylsphing-4-enine + cholesterol = cholesteryl 3-beta-D-glucoside + an N-acylsphing-4-enine [RHEA:58264]
  cholesteryl 3-beta-D-glucoside + H2O = cholesterol + D-glucose [RHEA:11956]
  beta-D-glucosyl-N-dodecanoylsphing-4-enine + cholesterol = N-dodecanoylsphing-4-enine + cholesteryl 3-beta-D-glucoside [RHEA:70307]
  beta-D-xylosyl-(1<->1')-N-(9Z-octadecenoyl)-sphing-4-enine + cholesterol = cholesteryl 3-beta-D-xyloside + N-(9Z-octadecenoyl)-sphing-4-enine [RHEA:70251]
  beta-D-glucosyl-(1<->1)-N-octadecanoylsphing-4-enine + cholesterol = cholesteryl 3-beta-D-glucoside + N-octadecanoylsphing-4-enine [RHEA:70311]
  a beta-D-xylosyl-(1<->1')-N-acylsphing-4-enine + cholesterol = cholesteryl 3-beta-D-xyloside + an N-acylsphing-4-enine [RHEA:70239]
  beta-D-glucosyl-N-octanoylsphing-4E-enine + cholesterol = N-octanoylsphing-4-enine + cholesteryl 3-beta-D-glucoside [RHEA:70303]
  beta-D-glucosyl-(1<->1')-N-(15Z-tetracosenoyl)-sphing-4-enine + cholesterol = N-(15Z-tetracosenoyl)-sphing-4-enine + cholesteryl 3-beta-D-glucoside [RHEA:70315]
Member: galactosylceramidase (EC 3.2.1.46); glucosylceramidase (EC 3.2.1.45). Genes: ENSSHBG00005016684.1 (A0A672UVZ9)
  a beta-D-galactosyl-(1<->1')-N-acylsphing-4-enine + cholesterol = cholesteryl 3-beta-D-galactoside + an N-acylsphing-4-enine [RHEA:70235]
  1-(beta-D-galactosyl)-N-dodecanoylsphing-4-enine + cholesterol = cholesteryl 3-beta-D-galactoside + N-dodecanoylsphing-4-enine [RHEA:70255]
  beta-D-glucosyl-N-(9Z-octadecenoyl)-sphing-4E-enine + cholesterol = N-(9Z-octadecenoyl)-sphing-4-enine + cholesteryl 3-beta-D-glucoside [RHEA:58324]
  a beta-D-galactosyl-(1<->1')-N-acylsphing-4-enine + H2O = D-galactose + an N-acylsphing-4-enine [RHEA:14297]
  a beta-D-glucosyl-(1<->1')-N-acylsphing-4-enine + cholesterol = cholesteryl 3-beta-D-glucoside + an N-acylsphing-4-enine [RHEA:58264]
  a beta-D-glucosyl-(1<->1')-N-acylsphing-4-enine + H2O = an N-acylsphing-4-enine + D-glucose [RHEA:13269]
  cholesteryl 3-beta-D-glucoside + H2O = cholesterol + D-glucose [RHEA:11956]
  a beta-D-xylosyl-(1<->1')-N-acylsphing-4-enine + cholesterol = cholesteryl 3-beta-D-xyloside + an N-acylsphing-4-enine [RHEA:70239]
  beta-D-xylosyl-(1<->1')-N-(9Z-octadecenoyl)-sphing-4-enine + cholesterol = cholesteryl 3-beta-D-xyloside + N-(9Z-octadecenoyl)-sphing-4-enine [RHEA:70251]
  beta-D-glucosyl-(1<->1)-N-octadecanoylsphing-4-enine + cholesterol = cholesteryl 3-beta-D-glucoside + N-octadecanoylsphing-4-enine [RHEA:70311]
  beta-D-glucosyl-N-dodecanoylsphing-4-enine + cholesterol = N-dodecanoylsphing-4-enine + cholesteryl 3-beta-D-glucoside [RHEA:70307]
  beta-D-glucosyl-N-octanoylsphing-4E-enine + cholesterol = N-octanoylsphing-4-enine + cholesteryl 3-beta-D-glucoside [RHEA:70303]
  beta-D-glucosyl-(1<->1')-N-(15Z-tetracosenoyl)-sphing-4-enine + cholesterol = N-(15Z-tetracosenoyl)-sphing-4-enine + cholesteryl 3-beta-D-glucoside [RHEA:70315]
Member: galactosylceramidase (EC 3.2.1.46); glucosylceramidase (EC 3.2.1.45). Genes: LOC115602489 (A0A672UVC1)
  1-(beta-D-galactosyl)-N-dodecanoylsphing-4-enine + cholesterol = cholesteryl 3-beta-D-galactoside + N-dodecanoylsphing-4-enine [RHEA:70255]
  beta-D-glucosyl-N-(9Z-octadecenoyl)-sphing-4E-enine + cholesterol = N-(9Z-octadecenoyl)-sphing-4-enine + cholesteryl 3-beta-D-glucoside [RHEA:58324]
  a beta-D-galactosyl-(1<->1')-N-acylsphing-4-enine + H2O = D-galactose + an N-acylsphing-4-enine [RHEA:14297]
  a beta-D-galactosyl-(1<->1')-N-acylsphing-4-enine + cholesterol = cholesteryl 3-beta-D-galactoside + an N-acylsphing-4-enine [RHEA:70235]
  a beta-D-glucosyl-(1<->1')-N-acylsphing-4-enine + H2O = an N-acylsphing-4-enine + D-glucose [RHEA:13269]
  a beta-D-glucosyl-(1<->1')-N-acylsphing-4-enine + cholesterol = cholesteryl 3-beta-D-glucoside + an N-acylsphing-4-enine [RHEA:58264]
  cholesteryl 3-beta-D-glucoside + H2O = cholesterol + D-glucose [RHEA:11956]
  beta-D-glucosyl-N-octanoylsphing-4E-enine + cholesterol = N-octanoylsphing-4-enine + cholesteryl 3-beta-D-glucoside [RHEA:70303]
  beta-D-glucosyl-(1<->1')-N-(15Z-tetracosenoyl)-sphing-4-enine + cholesterol = N-(15Z-tetracosenoyl)-sphing-4-enine + cholesteryl 3-beta-D-glucoside [RHEA:70315]
  a beta-D-xylosyl-(1<->1')-N-acylsphing-4-enine + cholesterol = cholesteryl 3-beta-D-xyloside + an N-acylsphing-4-enine [RHEA:70239]
  beta-D-xylosyl-(1<->1')-N-(9Z-octadecenoyl)-sphing-4-enine + cholesterol = cholesteryl 3-beta-D-xyloside + N-(9Z-octadecenoyl)-sphing-4-enine [RHEA:70251]
  beta-D-glucosyl-(1<->1)-N-octadecanoylsphing-4-enine + cholesterol = cholesteryl 3-beta-D-glucoside + N-octadecanoylsphing-4-enine [RHEA:70311]
  beta-D-glucosyl-N-dodecanoylsphing-4-enine + cholesterol = N-dodecanoylsphing-4-enine + cholesteryl 3-beta-D-glucoside [RHEA:70307]
Other members. Genes: STAR (A0A672U3J4), ENSSHBG00005012331.1 (A0A672UFZ9)
